GMP biosynthesis in Calypte anna

Class: Purine metabolism. Proteins placed by automatic annotation (unreviewed entries).

Sub-pathway: GMP from XMP (L-Gln route)
Step 1 of 1: GMP synthase (glutamine-hydrolyzing) (EC 6.3.5.2). Genes: N300_11862 (A0A091IEN2)
  XMP + L-glutamine + ATP + H2O = GMP + L-glutamate + AMP + diphosphate + 2 H(+) [RHEA:11680]
